CTP biosynthesis via salvage pathway in Myxococcus xanthus DK 1622

Class: Pyrimidine metabolism. Proteins placed by automatic annotation (unreviewed entries).

Sub-pathway: CTP from cytidine
Step 1 of 3: uridine/cytidine kinase (EC 2.7.1.48). Genes: udk (MXAN_4159, Q1D4T9)
  uridine + ATP = UMP + ADP + H(+) [RHEA:16825]
  cytidine + ATP = CMP + ADP + H(+) [RHEA:24674]
